Peptidoglycan biosynthesis in Desulfosporosinus hippei DSM 8344

Class: Cell wall biogenesis. Proteins placed by automatic annotation (unreviewed entries).

Member: D-alanine--D-alanine ligase (EC 6.3.2.4). Genes: ddl (SAMN05443529_11022, A0A1G7ZX51)
  2 D-alanine + ATP = D-alanyl-D-alanine + ADP + phosphate + H(+) [RHEA:11224]
Member: UDP-N-acetylmuramate dehydrogenase (EC 1.3.1.98). Genes: murB (SAMN05443529_101182, A0A1G7RSJ1)
  UDP-N-acetyl-alpha-D-muramate + NADP(+) = UDP-N-acetyl-3-O-(1-carboxyvinyl)-alpha-D-glucosamine + NADPH + H(+) [RHEA:12248]
Member: glutamate racemase (EC 5.1.1.3). Genes: murI (SAMN05443529_12517, A0A1G8HDY0)
  L-glutamate = D-glutamate [RHEA:12813]
Member: UDP-N-acetylmuramoyl-L-alanine--D-glutamate ligase (EC 6.3.2.9). Genes: murD (SAMN05443529_101186, A0A1G7RSX4)
  UDP-N-acetyl-alpha-D-muramoyl-L-alanine + D-glutamate + ATP = UDP-N-acetyl-alpha-D-muramoyl-L-alanyl-D-glutamate + ADP + phosphate + H(+) [RHEA:16429]
Member: UDP-N-acetylglucosamine 1-carboxyvinyltransferase (EC 2.5.1.7). Genes: murA (SAMN05443529_101181, A0A1G7RSK4), murA (SAMN05443529_106195, A0A1G7XCT3)
  phosphoenolpyruvate + UDP-N-acetyl-alpha-D-glucosamine = UDP-N-acetyl-3-O-(1-carboxyvinyl)-alpha-D-glucosamine + phosphate [RHEA:18681]
Member: UDP-N-acetylmuramate--L-alanine ligase (EC 6.3.2.8). Genes: murC (SAMN05443529_115117, A0A1G8DRH0)
  UDP-N-acetyl-alpha-D-muramate + L-alanine + ATP = UDP-N-acetyl-alpha-D-muramoyl-L-alanine + ADP + phosphate + H(+) [RHEA:23372]
Member: UDP-N-acetylmuramoyl-L-alanyl-D-glutamate--2,6-diaminopimelate ligase (EC 6.3.2.13). Genes: murE (SAMN05443529_101190, A0A1G7RTF9)
  UDP-N-acetyl-alpha-D-muramoyl-L-alanyl-D-glutamate + meso-2,6-diaminopimelate + ATP = UDP-N-acetyl-alpha-D-muramoyl-L-alanyl-gamma-D-glutamyl-meso-2,6-diaminopimelate + ADP + phosphate + H(+) [RHEA:23676]
Member: peptidoglycan glycosyltransferase (EC 2.4.99.28). Genes: SAMN05443529_10841 (A0A1G7YFL4), rodA (SAMN05443529_11833, A0A1G8EXM4), SAMN05443529_13836 (A0A1G8KHQ9)
  [GlcNAc-(1->4)-Mur2Ac(oyl-L-Ala-gamma-D-Glu-L-Lys-D-Ala-D-Ala)](n)-di-trans,octa-cis-undecaprenyl diphosphate + beta-D-GlcNAc-(1->4)-Mur2Ac(oyl-L-Ala-gamma-D-Glu-L-Lys-D-Ala-D-Ala)-di-trans,octa-cis-undecaprenyl diphosphate = [GlcNAc-(1->4)-Mur2Ac(oyl-L-Ala-gamma-D-Glu-L-Lys-D-Ala-D-Ala)](n+1)-di-trans,octa-cis-undecaprenyl diphosphate + di-trans,octa-cis-undecaprenyl diphosphate + H(+) [RHEA:23708]
Member: UDP-N-acetylmuramoyl-tripeptide--D-alanyl-D-alanine ligase (EC 6.3.2.10). Genes: murF (SAMN05443529_101189, A0A1G7RTD0)
  D-alanyl-D-alanine + UDP-N-acetyl-alpha-D-muramoyl-L-alanyl-gamma-D-glutamyl-meso-2,6-diaminopimelate + ATP = UDP-N-acetyl-alpha-D-muramoyl-L-alanyl-gamma-D-glutamyl-meso-2,6-diaminopimeloyl-D-alanyl-D-alanine + ADP + phosphate + H(+) [RHEA:28374]
Member: phospho-N-acetylmuramoyl-pentapeptide-transferase (EC 2.7.8.13). Genes: mraY (SAMN05443529_101188, A0A1G7RT93)
  UDP-N-acetyl-alpha-D-muramoyl-L-alanyl-gamma-D-glutamyl-meso-2,6-diaminopimeloyl-D-alanyl-D-alanine + di-trans,octa-cis-undecaprenyl phosphate = di-trans,octa-cis-undecaprenyl diphospho-N-acetyl-alpha-D-muramoyl-L-alanyl-D-glutamyl-meso-2,6-diaminopimeloyl-D-alanyl-D-alanine + UMP [RHEA:28386]
Member: undecaprenyldiphospho-muramoylpentapeptide beta-N-acetylglucosaminyltransferase (EC 2.4.1.227). Genes: murG (SAMN05443529_101184, A0A1G7RSP4)
  di-trans,octa-cis-undecaprenyl diphospho-N-acetyl-alpha-D-muramoyl-L-alanyl-D-glutamyl-meso-2,6-diaminopimeloyl-D-alanyl-D-alanine + UDP-N-acetyl-alpha-D-glucosamine = di-trans,octa-cis-undecaprenyl diphospho-[N-acetyl-alpha-D-glucosaminyl-(1->4)]-N-acetyl-alpha-D-muramoyl-L-alanyl-D-glutamyl-meso-2,6-diaminopimeloyl-D-alanyl-D-alanine + UDP + H(+) [RHEA:31227]
Member: lipid II isoglutaminyl synthase (glutamine-hydrolyzing) (EC 6.3.5.13); glutaminase (EC 3.5.1.2). Genes: gatD (SAMN05443529_102142, A0A1G7T8L1)
  beta-D-GlcNAc-(1->4)-Mur2Ac(oyl-L-Ala-gamma-D-Glu-L-Lys-D-Ala-D-Ala)-di-trans,octa-cis-undecaprenyl diphosphate + L-glutamine + ATP + H2O = beta-D-GlcNAc-(1->4)-Mur2Ac(oyl-L-Ala-D-isoglutaminyl-L-Lys-D-Ala-D-Ala)-di-trans,octa-cis-undecaprenyl diphosphate + L-glutamate + ADP + phosphate + H(+) [RHEA:57928]
  L-glutamine + H2O = L-glutamate + NH4(+) [RHEA:15889]
Member: lipid II isoglutaminyl synthase (glutamine-hydrolyzing) (EC 6.3.5.13). Genes: murT (SAMN05443529_102141, A0A1G7T8D2)
  beta-D-GlcNAc-(1->4)-Mur2Ac(oyl-L-Ala-gamma-D-Glu-L-Lys-D-Ala-D-Ala)-di-trans,octa-cis-undecaprenyl diphosphate + L-glutamine + ATP + H2O = beta-D-GlcNAc-(1->4)-Mur2Ac(oyl-L-Ala-D-isoglutaminyl-L-Lys-D-Ala-D-Ala)-di-trans,octa-cis-undecaprenyl diphosphate + L-glutamate + ADP + phosphate + H(+) [RHEA:57928]
  beta-D-GlcNAc-(1->4)-Mur2Ac(oyl-L-Ala-gamma-D-Glu-L-Lys-D-Ala-D-Ala)-di-trans,octa-cis-undecaprenyl diphosphate + ATP = beta-D-GlcNAc-(1->4)-Mur2Ac(oyl-L-Ala-gamma-D-O-P-Glu-L-Lys-D-Ala-D-Ala)-di-trans,octa-cis-undecaprenyl diphosphate + ADP [RHEA:59488]
  beta-D-GlcNAc-(1->4)-Mur2Ac(oyl-L-Ala-gamma-D-O-P-Glu-L-Lys-D-Ala-D-Ala)-di-trans,octa-cis-undecaprenyl diphosphate + NH4(+) = beta-D-GlcNAc-(1->4)-Mur2Ac(oyl-L-Ala-D-isoglutaminyl-L-Lys-D-Ala-D-Ala)-di-trans,octa-cis-undecaprenyl diphosphate + phosphate + H(+) [RHEA:57932]
Other members. Genes: murJ (SAMN05443529_101352, A0A1G7SC77), amj (SAMN05443529_10272, A0A1G7T4E7), SAMN05443529_105161 (A0A1G7WI65), SAMN05443529_10647 (A0A1G7WXM8), SAMN05443529_109104 (A0A1G7ZG61), amj (SAMN05443529_12950, A0A1G8IPW7), SAMN05443529_1356 (A0A1G8JYK3)
